Path2Models BMID000000141097: Reactions with no subsystem (part 2 of 5)
Organism: Haloarcula marismortui (strain ATCC 43049 / DSM 3752 / JCM 8966 / VKM B-1809)
605 reactions and 553 genes.

reaction | equation | compartment | EC | gene rule | PMID
MNXR21803_i | NADH(2-) + ferricytochrome b5 + (Z)-24-ethylidenelophenol + dioxygen <=> 4α-hydroxymethyl-stigmasta-7,24(241)-dien-3β-ol + ferrocytochrome b5 + H2O + NAD(+) | intracellular | 1.14.13.- | - | -
MNXR21800_i | NADH(2-) + 4α-formyl-ergosta-7,24(241)-dien-3β-ol + ferricytochrome b5 + dioxygen <=> 4α-carboxy-ergosta-7,24(241)-dien-3β-ol + ferrocytochrome b5 + H2O + NAD(+) | intracellular | 1.14.13.- | - | -
MNXR21801_i | NADH(2-) + episterone + CO(2) <=> 4α-carboxy-ergosta-7,24(241)-dien-3β-ol + NAD(+) | intracellular | 1.1.1.- | - | -
MNXR21799_i | NADH(2-) + 4α-hydroxymethyl-ergosta-7,24(241)-dien-3β-ol + ferricytochrome b5 + dioxygen <=> 4α-formyl-ergosta-7,24(241)-dien-3β-ol + ferrocytochrome b5 + 2 H2O + NAD(+) | intracellular | 1.14.13.- | - | -
MNXR21798_i | NADH(2-) + ferricytochrome b5 + 24-methylidenelophenol + dioxygen <=> 4α-hydroxymethyl-ergosta-7,24(241)-dien-3β-ol + ferrocytochrome b5 + H2O + NAD(+) | intracellular | 1.14.13.- | - | -
MNXR21795_i | NADH(2-) + 4α-formyl,4β,14α-dimethyl-9β,19-cyclo-5α-ergost-24(241)-en-3β-ol + ferricytochrome b5 + dioxygen <=> 4α-carboxy-4β,14α-dimethyl-9β,19-cyclo-5α-ergost-24(241)-en-3β-ol + ferrocytochrome b5 + H2O + NAD(+) | intracellular | 1.14.13.- | - | -
MNXR21796_i | NADH(2-) + cycloeucalenone + CO(2) <=> 4α-carboxy-4β,14α-dimethyl-9β,19-cyclo-5α-ergost-24(241)-en-3β-ol + NAD(+) | intracellular | 1.1.1.- | - | -
MNXR61938_i | DNA + NAD(+) + (deoxynucleotides)(m) <=> AMP + beta-nicotinamide D-ribonucleotide + (deoxynucleotides)(m) | intracellular | 6.5.1.2 | MetaCyc_GJDH_2737_MONOMER | -
MNXR61937_i | diphosphate(3-) + AMP + deoxyribonucleotide <=> deoxyribonucleotide + ATP + (deoxynucleotides)(m) | intracellular | 6.5.1.1 | MetaCyc_GJDH_411_MONOMER | -
MNXR21794_i | NADH(2-) + ferricytochrome b5 + dioxygen + 24-methylenecycloartanol <=> 4α-hydroxymethyl,4β,14α-dimethyl-9β,19-cyclo-5α-ergost-24(241)-en-3β-ol + ferrocytochrome b5 + H2O + NAD(+) | intracellular | 1.14.13.- | - | -
MNXR21793_i | NADH(2-) + 4α-hydroxymethyl,4β,14α-dimethyl-9β,19-cyclo-5α-ergost-24(241)-en-3β-ol + ferricytochrome b5 + dioxygen <=> 4α-formyl,4β,14α-dimethyl-9β,19-cyclo-5α-ergost-24(241)-en-3β-ol + ferrocytochrome b5 + 2 H2O + NAD(+) | intracellular | 1.14.13.- | - | -
MNXR62610_i | H(+) + NADH(2-) + 3-oxodecanoyl-CoA <=> (S)-3-hydroxydecanoyl-CoA + NAD(+) | intracellular | 1.1.1.35 | MetaCyc_GJDH_3754_MONOMER or MetaCyc_GJDH_240_MONOMER or MetaCyc_GJDH_684_MONOMER or MetaCyc_GJDH_974_MONOMER or MetaCyc_GJDH_1790_MONOMER | -
MNXR62629_i | H(+) + NADH(2-) + 3-oxohexanoyl-CoA <=> (S)-3-hydroxyhexanoyl-CoA + NAD(+) | intracellular | 1.1.1.35 | MetaCyc_GJDH_3754_MONOMER or MetaCyc_GJDH_240_MONOMER or MetaCyc_GJDH_684_MONOMER or MetaCyc_GJDH_974_MONOMER or MetaCyc_GJDH_1790_MONOMER | -
MNXR21331_i | H(+) + NADH(2-) + 4-hydroxybenzoyl-acetyl-CoA <=> 3-(4-hydroxyphenyl)-3-hydroxy-propionyl-CoA + NAD(+) | intracellular | 1.1.1.35 | MetaCyc_GJDH_3754_MONOMER or MetaCyc_GJDH_240_MONOMER or MetaCyc_GJDH_684_MONOMER or MetaCyc_GJDH_974_MONOMER or MetaCyc_GJDH_1790_MONOMER | -
MNXR21330_i | H2O + 4-coumaroyl-CoA <=> 3-(4-hydroxyphenyl)-3-hydroxy-propionyl-CoA | intracellular | 4.2.1.17 | MetaCyc_GJDH_3753_MONOMER or MetaCyc_GJDH_3768_MONOMER or MetaCyc_GJDH_740_MONOMER or MetaCyc_GJDH_1788_MONOMER or MetaCyc_GJDH_2243_MONOMER | -
MNXR22345_i | H(+) + NADH(2-) + 3-[(3aS,4S,5R,7aS)-5-hydroxy-7a-methyl-1-oxo-octahydro-1H-inden-4-yl]-3-oxopropanoyl-CoA <=> NAD(+) + 3-[(3aS,4S,5R,7aS)-5-hydroxy-7a-methyl-1-oxo-octahydro-1H-inden-4-yl]-3-hydroxypropanoyl-CoA | intracellular | 1.1.1.35 | MetaCyc_GJDH_3754_MONOMER or MetaCyc_GJDH_240_MONOMER or MetaCyc_GJDH_684_MONOMER or MetaCyc_GJDH_974_MONOMER or MetaCyc_GJDH_1790_MONOMER | -
MNXR62429_i | H(+) + NADH(2-) + acetoacetyl-CoA <=> (S)-3-hydroxybutanoyl-CoA(4-) + NAD(+) | intracellular | 1.1.1.35 | MetaCyc_GJDH_3754_MONOMER or MetaCyc_GJDH_240_MONOMER or MetaCyc_GJDH_684_MONOMER or MetaCyc_GJDH_974_MONOMER or MetaCyc_GJDH_1790_MONOMER | -
MNXR22324_i | H(+) + NADH(2-) + 3,22-dioxochol-4-en-24-oyl-CoA <=> NAD(+) + 22-hydroxy-3-oxochol-4-en-24-oyl-CoA | intracellular | 1.1.1.35 | MetaCyc_GJDH_3754_MONOMER or MetaCyc_GJDH_240_MONOMER or MetaCyc_GJDH_684_MONOMER or MetaCyc_GJDH_974_MONOMER or MetaCyc_GJDH_1790_MONOMER | -
MNXR11285_i | H(+) + NADH(2-) + 17alpha-hydroxypregn-5-ene-3,20-dione <=> 17alpha-hydroxypregnenolone + NAD(+) | intracellular | 1.1.1.145 | MetaCyc_GJDH_3458_MONOMER | -
MNXR19173_i | H(+) + NADH(2-) + a 3-oxo-δ5-steroid <=> a 3β-hydroxy-δ5-steroid + NAD(+) | intracellular | 1.1.1.145 | MetaCyc_GJDH_3458_MONOMER | -
MNXR61444_i | H(+) + NADH(2-) + 3-oxo-fatty acyl-CoA(4-) <=> a (3S)-3-hydroxyacyl-CoA + NAD(+) | intracellular | 1.1.1.211, 1.1.1.35 | MetaCyc_GJDH_3754_MONOMER or MetaCyc_GJDH_240_MONOMER or MetaCyc_GJDH_684_MONOMER or MetaCyc_GJDH_974_MONOMER or MetaCyc_GJDH_1790_MONOMER | -
MNXR20333_i | H2O + a trans-2-enoyl-CoA <=> a (3S)-3-hydroxyacyl-CoA | intracellular | 4.2.1.17, 4.2.1.74 | MetaCyc_GJDH_3753_MONOMER or MetaCyc_GJDH_3768_MONOMER or MetaCyc_GJDH_740_MONOMER or MetaCyc_GJDH_1788_MONOMER or MetaCyc_GJDH_2243_MONOMER | -
MNXR22320_i | H(+) + NADH(2-) + 3,24-dioxocholest-4-en-26-oyl-CoA <=> NAD(+) + 24-hydroxy-3-oxocholest-4-en-26-oyl-CoA | intracellular | 1.1.1.35 | MetaCyc_GJDH_3754_MONOMER or MetaCyc_GJDH_240_MONOMER or MetaCyc_GJDH_684_MONOMER or MetaCyc_GJDH_974_MONOMER or MetaCyc_GJDH_1790_MONOMER | -
MNXR24684_i | H(+) + NADH(2-) + pregn-5-ene-3,20-dione <=> pregnenolone + NAD(+) | intracellular | 1.1.1.145 | MetaCyc_GJDH_3458_MONOMER | -
MNXR22367_i | H(+) + NADH(2-) + 3-oxo-24-ethyl-cholest-5-ene <=> sitosterol + NAD(+) | intracellular | 1.1.1.145 | MetaCyc_GJDH_3458_MONOMER | -
MNXR63223_i | 2 H2O + NADP(+) + phytosterol <=> H(+) + sitosterol + dioxygen + NADPH | intracellular | 1.3.1.- | - | -
MNXR22592_i | H(+) + Δ24-25-sitosterol + NADPH <=> sitosterol + NADP(+) | intracellular | - | - | -
MNXR23861_i | H(+) + NADPH + an acetoacetyl-[acp] <=> NADP(+) + a (R)-3-hydroxybutanoyl-[acp] | intracellular | 1.1.1.100 | MetaCyc_GJDH_3129_MONOMER or MetaCyc_GJDH_807_MONOMER or MetaCyc_GJDH_1792_MONOMER or MetaCyc_GJDH_2699_MONOMER or MetaCyc_GJDH_3218_MONOMER or MetaCyc_GJDH_3256_MONOMER or MetaCyc_GJDH_3496_MONOMER | -
MNXR62733_i | H(+) + NADPH + 3-oxo-eicosatrienoyl-CoA <=> NADP(+) + 3-hydroxy-eicosatrienoyl-CoA | intracellular | 1.1.1.100 | MetaCyc_GJDH_3129_MONOMER or MetaCyc_GJDH_807_MONOMER or MetaCyc_GJDH_1792_MONOMER or MetaCyc_GJDH_2699_MONOMER or MetaCyc_GJDH_3218_MONOMER or MetaCyc_GJDH_3256_MONOMER or MetaCyc_GJDH_3496_MONOMER | -
MNXR64086_i | H(+) + a cis-delta17-3-oxo-C36:1-[acp] + NADPH <=> a cis-delta17-3-hydroxyC36:1-[acp] + NADP(+) | intracellular | 1.1.1.100 | MetaCyc_GJDH_807_MONOMER or MetaCyc_GJDH_1792_MONOMER or MetaCyc_GJDH_2699_MONOMER or MetaCyc_GJDH_3218_MONOMER or MetaCyc_GJDH_3256_MONOMER or MetaCyc_GJDH_3496_MONOMER | -
MNXR23864_i | H(+) + NADPH + a 3-oxo-hexanoyl-[acp] <=> an (R)-3-hydroxyhexanoyl-[acp] + NADP(+) | intracellular | 1.1.1.100 | MetaCyc_GJDH_807_MONOMER or MetaCyc_GJDH_1792_MONOMER or MetaCyc_GJDH_2699_MONOMER or MetaCyc_GJDH_3218_MONOMER or MetaCyc_GJDH_3256_MONOMER or MetaCyc_GJDH_3496_MONOMER | -
MNXR20969_i | H(+) + a 3-oxo-cis-Δ9-hexadecenoyl-[acp] + NADPH <=> a 3R-hydroxy cis Δ9-hexadecenoyl-[acp] + NADP(+) | intracellular | 1.1.1.100 | MetaCyc_GJDH_807_MONOMER or MetaCyc_GJDH_1792_MONOMER or MetaCyc_GJDH_2699_MONOMER or MetaCyc_GJDH_3218_MONOMER or MetaCyc_GJDH_3256_MONOMER or MetaCyc_GJDH_3496_MONOMER | -
MNXR62742_i | H(+) + NADPH + a 3-oxo-docosapentaenoyl [acp] <=> NADP(+) + 3R-hydroxy-docosapentaenoyl [acp] | intracellular | 1.1.1.100 | MetaCyc_GJDH_807_MONOMER or MetaCyc_GJDH_1792_MONOMER or MetaCyc_GJDH_2699_MONOMER or MetaCyc_GJDH_3218_MONOMER or MetaCyc_GJDH_3256_MONOMER or MetaCyc_GJDH_3496_MONOMER | -
MNXR64056_i | H(+) + a cis,cis-delta7,25-3-oxo-C44:2-[acp] + NADPH <=> a cis,cis-delta7,25-3-hydroxyC44:2-[acp] + NADP(+) | intracellular | 1.1.1.100 | MetaCyc_GJDH_3129_MONOMER or MetaCyc_GJDH_807_MONOMER or MetaCyc_GJDH_1792_MONOMER or MetaCyc_GJDH_2699_MONOMER or MetaCyc_GJDH_3218_MONOMER or MetaCyc_GJDH_3256_MONOMER or MetaCyc_GJDH_3496_MONOMER | -
MNXR64080_i | H(+) + a cis-delta5-3-oxo-C24:1-[acp] + NADPH <=> a cis-delta5-3-hydroxyC24:1-[acp] + NADP(+) | intracellular | 1.1.1.100 | MetaCyc_GJDH_807_MONOMER or MetaCyc_GJDH_1792_MONOMER or MetaCyc_GJDH_2699_MONOMER or MetaCyc_GJDH_3218_MONOMER or MetaCyc_GJDH_3256_MONOMER or MetaCyc_GJDH_3496_MONOMER | -
MNXR23932_i | H(+) + a 3-oxo-stearoyl-[acp] + NADPH <=> a (R)-3-hydroxystearoyl-[acp] + NADP(+) | intracellular | 1.1.1.100 | MetaCyc_GJDH_807_MONOMER or MetaCyc_GJDH_1792_MONOMER or MetaCyc_GJDH_2699_MONOMER or MetaCyc_GJDH_3218_MONOMER or MetaCyc_GJDH_3256_MONOMER or MetaCyc_GJDH_3496_MONOMER | -
MNXR64017_i | H(+) + a cis,cis-delta15,33-3-oxo-C52:2-[acp] + NADPH <=> a cis,cis-delta15,33-3-hydroxy C52:2-[acp] + NADP(+) | intracellular | 1.1.1.100 | MetaCyc_GJDH_3129_MONOMER or MetaCyc_GJDH_807_MONOMER or MetaCyc_GJDH_1792_MONOMER or MetaCyc_GJDH_2699_MONOMER or MetaCyc_GJDH_3218_MONOMER or MetaCyc_GJDH_3256_MONOMER or MetaCyc_GJDH_3496_MONOMER | -
MNXR21807_i | H(+) + avenastenone + NADPH <=> NADP(+) + avenasterol | intracellular | 1.1.1.- | - | -
MNXR64024_i | H(+) + a cis,cis-delta5,23-3-oxo-C42:2-[acp] + NADPH <=> a cis,cis-delta5,23-3-hydroxyC42:2-[acp] + NADP(+) | intracellular | 1.1.1.100 | MetaCyc_GJDH_3129_MONOMER or MetaCyc_GJDH_807_MONOMER or MetaCyc_GJDH_1792_MONOMER or MetaCyc_GJDH_2699_MONOMER or MetaCyc_GJDH_3218_MONOMER or MetaCyc_GJDH_3256_MONOMER or MetaCyc_GJDH_3496_MONOMER | -
MNXR62505_i | H(+) + episterone + NADPH <=> NADP(+) + episterol | intracellular | 1.1.1.- | - | -
MNXR63308_i | 2 H(+) + 5-dehydro episterol <=> episterol | intracellular | 1.3.3.- | - | -
MNXR21797_i | H(+) + cycloeucalenone + NADPH <=> cycloeucalenol + NADP(+) | intracellular | 1.1.1.- | - | -
MNXR24442_i | NADPH + a 3-oxo-behenoyl-[acp] <=> NADP(+) + a (R)-3-hydroxybehenoyl-[acp] | intracellular | 1.1.1.100 | MetaCyc_GJDH_807_MONOMER or MetaCyc_GJDH_1792_MONOMER or MetaCyc_GJDH_2699_MONOMER or MetaCyc_GJDH_3218_MONOMER or MetaCyc_GJDH_3256_MONOMER or MetaCyc_GJDH_3496_MONOMER or MetaCyc_GJDH_3129_MONOMER | -
MNXR23222_i | H(+) + dioxygen + NADPH + 24-epi-campesterol <=> brassicasterol + 2 H2O + NADP(+) | intracellular | 1.3.1.- | - | -
MNXR19616_i | H(+) + NADPH + a 3-oxoacyl-[acp] <=> NADP(+) + a (3R)-3-hydroxyacyl-[acyl-carrier protein] | intracellular | 1.1.1.100 | MetaCyc_GJDH_3129_MONOMER or MetaCyc_GJDH_807_MONOMER or MetaCyc_GJDH_1792_MONOMER or MetaCyc_GJDH_2699_MONOMER or MetaCyc_GJDH_3218_MONOMER or MetaCyc_GJDH_3256_MONOMER or MetaCyc_GJDH_3496_MONOMER | -
NADPH2:quinone oxidoreductase | a quinone + NADPH <=> NADP(+) + semiquinone | intracellular | 1.6.5.5 | MetaCyc_GJDH_1384_MONOMER or MetaCyc_GJDH_2719_MONOMER | -
MNXR22593_i | H(+) + crinosterol + NADPH <=> campesterol + NADP(+) | intracellular | 1.3.1.- | - | -
MNXR22797_i | H(+) + NADPH + 24-methyldesmosterol <=> campesterol + NADP(+) | intracellular | 1.3.-.- | - | -
MNXR21510_i | H(+) + a 3-oxo-pimelyl-[acp] methyl ester + NADPH <=> a 3R-hydroxypimelyl-[acp] methyl ester + NADP(+) | intracellular | 1.1.1.100 | MetaCyc_GJDH_3129_MONOMER | -
MNXR22589_i | 5-dehydroavenasterol + 2 NADPH <=> isofucosterol + 2 NADP(+) | intracellular | 1.3.1.21 | - | -
MNXR22590_i | isofucosterol <=> Δ24-25-sitosterol | intracellular | - | - | -
MNXR64040_i | H(+) + a cis,cis-delta7,19-3-oxo-C38:2-[acp] + NADPH <=> a cis,cis-delta7,19-3-hydroxyC38:2-[acp] + NADP(+) | intracellular | 1.1.1.100 | MetaCyc_GJDH_3129_MONOMER or MetaCyc_GJDH_807_MONOMER or MetaCyc_GJDH_1792_MONOMER or MetaCyc_GJDH_2699_MONOMER or MetaCyc_GJDH_3218_MONOMER or MetaCyc_GJDH_3256_MONOMER or MetaCyc_GJDH_3496_MONOMER | -
MNXR63314_i | 2 NADPH + 5-dehydro episterol <=> 24-methylenecholesterol + 2 NADP(+) | intracellular | 1.3.1.21 | - | -
MNXR22591_i | 24-methyldesmosterol <=> 24-methylenecholesterol | intracellular | - | - | -
MNXR64074_i | H(+) + a cis,cis-delta21,39-3-oxo-C58:2-[acp] + NADPH <=> a cis,cis-delta21,39-3-hydroxyC58:2-[acp] + NADP(+) | intracellular | 1.1.1.100 | MetaCyc_GJDH_3129_MONOMER or MetaCyc_GJDH_807_MONOMER or MetaCyc_GJDH_1792_MONOMER or MetaCyc_GJDH_2699_MONOMER or MetaCyc_GJDH_3218_MONOMER or MetaCyc_GJDH_3256_MONOMER or MetaCyc_GJDH_3496_MONOMER | -
MNXR64085_i | H(+) + a cis,cis-delta11,29-3-oxo-C48:2-[acp] + NADPH <=> a cis,cis-delta11,29-3-hydroxy C48:2-[acp] + NADP(+) | intracellular | 1.1.1.100 | MetaCyc_GJDH_3129_MONOMER or MetaCyc_GJDH_807_MONOMER or MetaCyc_GJDH_1792_MONOMER or MetaCyc_GJDH_2699_MONOMER or MetaCyc_GJDH_3218_MONOMER or MetaCyc_GJDH_3256_MONOMER or MetaCyc_GJDH_3496_MONOMER | -
MNXR55299_i | H(+) + NADPH + 2,5-diamino-4-hydroxy-6-(5-phosphonatoribosylamino)pyrimidine(3-) <=> NADP(+) + 2,5-diamino-6-(5-phospho-D-ribitylamino)pyrimidin-4(3H)-one | intracellular | 1.1.1.302 | MetaCyc_GJDH_1016_MONOMER | -
MNXR55300_i | H(+) + H2O + 2,5-diamino-6-(5-phospho-D-ribitylamino)pyrimidin-4(3H)-one <=> 5-amino-6-(5-phospho-D-ribitylamino)uracil + NH4(+) | intracellular | 3.5.4.- | - | -
MNXR24226_i | H(+) + NH4(+) <=> NH4(+) | intracellular | - | - | -
MNXR63351_i | 2 H(+) + H2O + dioxygen + 4-Imidazolone-5-propanoate <=> NH4(+) + formate + 4-oxoglutaramate | intracellular | - | - | -
MNXR22864_i | H2O + formyl-isoglutamine <=> formate + L-isoglutamine | intracellular | - | - | -
MNXR22038_i | H(+) + a reduced hydrogenase 3 + CO(2) <=> an oxidized hydrogenase 3 + formate | intracellular | - | MetaCyc_GJDH_3326_MONOMER or MetaCyc_GJDH_3480_MONOMER or MetaCyc_GJDH_1197_MONOMER | -
MNXR62576_i | 2 H(+) + a reduced hydrogenase 3 <=> an oxidized hydrogenase 3 + H2 | intracellular | - | - | -
MNXR20824_i | H2O + GTP <=> H(+) + diphosphate(3-) + 7,8-dihydro-D-neopterin 2',3'-cyclic phosphate(1-) + formate | intracellular | 3.5.4.n2 | MetaCyc_GJDH_2971_MONOMER | -
MNXR22084_i | H2O + 7,8-dihydro-D-neopterin 2',3'-cyclic phosphate(1-) <=> H(+) + 7,8-dihydroneopterin 2'-phosphate | intracellular | - | - | -
MNXR22085_i | phosphate + 7,8-dihydroneopterin <=> 7,8-dihydroneopterin 2'-phosphate + H2O | intracellular | 3.6.1.- | - | -
MNXR1579_i | H2O + 7,8-dihydro-D-neopterin 2',3'-cyclic phosphate(1-) <=> H(+) + 7,8-dihydroneopterin 3'-phosphate(2-) | intracellular | - | - | -
MNXR57577_i | 3 H(+) + 5'-deoxyadenosine + formate + L-methionine zwitterion + 4-amino-2-methyl-5-phosphonatomethylpyrimidine(2-) + carbon monoxide <=> S-adenosyl-L-methionine + 5-amino-1-(5-phosphonato-D-ribosyl)imidazol-3-ium | intracellular | 4.1.99.17 | MetaCyc_GJDH_1062_MONOMER | -
MNXR9218_i | 2 H(+) + S-adenosyl-L-homocysteine + cobalt-precorrin-6A <=> S-adenosyl-L-methionine + cobalt-precorrin-5B | intracellular | 2.1.1.195 | - | -
MNXR9226_i | H2O + cobalt-precorrin-5A <=> H(+) + cobalt-precorrin-5B + acetaldehyde | intracellular | 3.7.1.12 | MetaCyc_GJDH_2698_MONOMER | -
MNXR19333_i | nitroethane + dioxygen <=> nitrite + acetaldehyde + MNXM9214_i | intracellular | 1.13.12.16 | MetaCyc_GJDH_94_MONOMER | -
MNXR1047_i | 2 H2O + acetaldehyde <=> hydrogen peroxide + ethanol | intracellular | 1.11.1.6 | MetaCyc_GJDH_1051_MONOMER or MetaCyc_GJDH_1822_MONOMER | -
MNXR23435_i | ethanol + phosphate <=> ethyl phosphate(2-) + H2O | intracellular | 3.1.3.1 | MetaCyc_GJDH_248_MONOMER | -
MNXR63940_i | nitrite + H2O + L-glutamine residue <=> an ubiquinol + nitrate | intracellular | 1.7.99.4 | MetaCyc_GJDH_1076_MONOMER or MetaCyc_GJDH_1077_MONOMER or MetaCyc_GJDH_2368_MONOMER | -
MNXR63984_i | H(+) + an ubiquinol + (S)-1-pyrroline-5-carboxylate <=> L-proline + L-glutamine residue | intracellular | - | MetaCyc_GJDH_2230_MONOMER | -
MNXR63900_i | L-glutamine residue + sn-glycerol 3-phosphate(2-) <=> an ubiquinol + glycerone phosphate | intracellular | 1.1.5.3 | MetaCyc_GJDH_493_MONOMER | -
MNXR64189_i | succinate(2-) + L-glutamine residue <=> an ubiquinol + fumarate(2-) | intracellular | 1.3.5.1 | MetaCyc_GJDH_982_MONOMER | -
MNXR62045_i | 5 H(+) + NADH(2-) + L-glutamine residue <=> 4 H(+) + an ubiquinol + NAD(+) | intracellular | 1.6.5.3 | MetaCyc_GJDH_3361_MONOMER or MetaCyc_GJDH_3481_MONOMER or MetaCyc_GJDH_400_MONOMER or MetaCyc_GJDH_1170_MONOMER or MetaCyc_GJDH_1310_MONOMER or MetaCyc_GJDH_1311_MONOMER or MetaCyc_GJDH_1312_MONOMER or MetaCyc_GJDH_1313_MONOMER or MetaCyc_GJDH_1316_MONOMER or MetaCyc_GJDH_1317_MONOMER or MetaCyc_GJDH_1318_MONOMER or MetaCyc_GJDH_1319_MONOMER or MetaCyc_GJDH_1826_MONOMER or MetaCyc_GJDH_2919_MONOMER or MetaCyc_GJDH_2949_MONOMER or MetaCyc_GJDH_1314_MONOMER or MetaCyc_GJDH_3169_MONOMER | -
MNXR63912_i | H(+) + NADH(2-) + L-glutamine residue <=> an ubiquinol + NAD(+) | intracellular | 1.6.5.3, 1.6.5.9 | MetaCyc_GJDH_3361_MONOMER or MetaCyc_GJDH_3481_MONOMER or MetaCyc_GJDH_400_MONOMER or MetaCyc_GJDH_1170_MONOMER or MetaCyc_GJDH_1310_MONOMER or MetaCyc_GJDH_1311_MONOMER or MetaCyc_GJDH_1312_MONOMER or MetaCyc_GJDH_1313_MONOMER or MetaCyc_GJDH_1316_MONOMER or MetaCyc_GJDH_1317_MONOMER or MetaCyc_GJDH_1318_MONOMER or MetaCyc_GJDH_1319_MONOMER or MetaCyc_GJDH_2919_MONOMER or MetaCyc_GJDH_2949_MONOMER | -
MNXR61961_i | beta-D-glucose + L-glutamine residue <=> an ubiquinol + D-glucono-1,5-lactone | intracellular | 1.1.5.2 | MetaCyc_GJDH_3257_MONOMER | -
MNXR63948_i | (S)-dihydroorotate + L-glutamine residue <=> an ubiquinol + orotate | intracellular | 1.3.5.2, 1.3.99.11 | MetaCyc_GJDH_2663_MONOMER | -
MNXR19200_i | beta-D-glucose + keto-D-fructose <=> D-glucono-1,5-lactone + D-glucitol | intracellular | 1.1.99.28 | MetaCyc_GJDH_3363_MONOMER or MetaCyc_GJDH_3385_MONOMER or MetaCyc_GJDH_2626_MONOMER | -
MNXR22309_i | H(+) + NADH(2-) + cholest-5-en-3-one <=> cholesterol + NAD(+) | intracellular | 1.1.1.145 | MetaCyc_GJDH_3458_MONOMER | -
MNXR21503_i | H(+) + NADH(2-) + 3-dehydrocholate <=> isocholate + NAD(+) | intracellular | - | MetaCyc_GJDH_3458_MONOMER | -
[eIF5A-precursor]-deoxyhypusine:NAD+ oxidoreductase | H(+) + NADH(2-) + an [eIF5A-precursor]-N-(4-aminobutylidene)-lysine <=> an [eIF5A-precursor]-deoxyhypusine + NAD(+) | intracellular | 2.5.1.46 | MetaCyc_GJDH_1734_MONOMER | -
MNXR19533_i | H(+) + an [eIF5A-precursor]-deoxyhypusine + propane-1,3-diamine <=> spermidine(3+) + an [eIF5A-precursor]-lysine | intracellular | 2.5.1.46 | MetaCyc_GJDH_1734_MONOMER | -
MNXR62977_i | an [eIF5A-precursor]-lysine + a [protein]-N-(4-aminobutylidene)-lysine <=> a [protein]-L-lysine + an [eIF5A-precursor]-N-(4-aminobutylidene)-lysine | intracellular | - | MetaCyc_GJDH_1734_MONOMER | -
MNXR62976_i | H(+) + propane-1,3-diamine + a [protein]-N-(4-aminobutylidene)-lysine <=> N-[(E)-4-ammoniobutylidene]propane-1,3-diaminium + a [protein]-L-lysine | intracellular | - | MetaCyc_GJDH_1734_MONOMER | -
spermidine:NAD+ oxidoreductase | H(+) + NADH(2-) + N-[(E)-4-ammoniobutylidene]propane-1,3-diaminium <=> spermidine(3+) + NAD(+) | intracellular | 2.5.1.46 | MetaCyc_GJDH_1734_MONOMER | -
Dihydrolipoamide:NAD+ oxidoreductase | H(+) + NADH(2-) + lipoamide <=> (R)-dihydrolipoamide + NAD(+) | intracellular | 1.8.1.4 | MetaCyc_GJDH_3721_MONOMER or MetaCyc_GJDH_2648_MONOMER or MetaCyc_GJDH_3036_MONOMER | -
MNXR55828_i | (R)-dihydrolipoamide + acetyl-CoA(4-) <=> CoA + S-acetyldihydrolipoamide | intracellular | 2.3.1.12 | MetaCyc_GJDH_2650_MONOMER | -
MNXR22918_i | H(+) + NADH(2-) + an [apo BCAA dehydrogenase E2 protein] N6-lipoyl-L-lysine <=> an [apo BCAA dehydrogenase E2 protein] N6-dihydrolipoyl-L-lysine + NAD(+) | intracellular | 1.8.1.4 | MetaCyc_GJDH_3721_MONOMER or MetaCyc_GJDH_2648_MONOMER or MetaCyc_GJDH_3036_MONOMER | -
MNXR37192_i | 2-methylbutanoyl-CoA + an [apo BCAA dehydrogenase E2 protein] N6-dihydrolipoyl-L-lysine <=> [lipoamide acyltransferase] N6-S-[2-methylbutanoyl]dihydrolipoyl-L-lysine + CoA | intracellular | 2.3.1.168 | - | -
MNXR20554_i | (S)-3-methyl-2-oxovalerate + an [apo BCAA dehydrogenase E2 protein] N6-lipoyl-L-lysine <=> [lipoamide acyltransferase] N6-S-[2-methylbutanoyl]dihydrolipoyl-L-lysine + CO(2) | intracellular | 1.2.4.4 | MetaCyc_GJDH_3722_MONOMER | -
MNXR63219_i | H(+) + a 2(R)-hydroperoxy fatty acid <=> CO(2) + H2O + fatty aldehyde | intracellular | - | - | -
MNXR64148_i | H2O + fatty aldehyde + NAD(+) <=> 2 H(+) + NADH(2-) + a straight chain 2,3,4-saturated fatty acid | intracellular | 1.2.1.- | MetaCyc_GJDH_3634_MONOMER or MetaCyc_GJDH_3637_MONOMER or MetaCyc_GJDH_3761_MONOMER or MetaCyc_GJDH_181_MONOMER or MetaCyc_GJDH_1783_MONOMER or MetaCyc_GJDH_2232_MONOMER or MetaCyc_GJDH_2372_MONOMER or MetaCyc_GJDH_3513_MONOMER | -
MNXR64149_i | diphosphate(3-) + AMP + a straight chain 2,3,4-saturated fatty acyl CoA <=> CoA + ATP + a straight chain 2,3,4-saturated fatty acid | intracellular | 6.2.1.- | MetaCyc_GJDH_3432_MONOMER or MetaCyc_GJDH_508_MONOMER or MetaCyc_GJDH_964_MONOMER | -
MNXR24110_i | H(+) + NADH(2-) + a [pyruvate dehydrogenase E2 protein] N6-lipoyl-L-lysine <=> a [pyruvate dehydrogenase E2 protein] N6-dihydrolipoyl-L-lysine + NAD(+) | intracellular | 1.8.1.4 | MetaCyc_GJDH_3721_MONOMER or MetaCyc_GJDH_2648_MONOMER or MetaCyc_GJDH_3036_MONOMER | -
MNXR24111_i | CoA + a [pyruvate dehydrogenase E2 protein] N6-S-acetyldihydrolipoyl-L-lysine <=> a [pyruvate dehydrogenase E2 protein] N6-dihydrolipoyl-L-lysine + acetyl-CoA(4-) | intracellular | 2.3.1.12 | MetaCyc_GJDH_2650_MONOMER | -
Acetyl-CoA:2-deoxystreptamine-antibiotic N3'-acetyltransferase | CoA + N(3')-acetyl-2-deoxystreptamine antibiotic <=> a 2-deoxystreptamine antibiotic + acetyl-CoA(4-) | intracellular | 2.3.1.81 | MetaCyc_GJDH_1784_MONOMER | -
MNXR62625_i | CoA + β-ketovaleryl-CoA <=> acetyl-CoA(4-) + propanoyl-CoA | intracellular | 2.3.1.9 | MetaCyc_GJDH_3755_MONOMER or MetaCyc_GJDH_3814_MONOMER or MetaCyc_GJDH_801_MONOMER or MetaCyc_GJDH_2532_MONOMER or MetaCyc_GJDH_3140_MONOMER | -
MNXR63650_i | glyoxylate + propanoyl-CoA <=> (2R,3S)-β-methylmalyl-CoA | intracellular | - | MetaCyc_GJDH_611_MONOMER | -
MNXR61498_i | CoA + 3-oxopristanoyl-CoA(4-) <=> 4,8,12-trimethyltridecanoyl-CoA(4-) + propanoyl-CoA | intracellular | 2.3.1.154 | MetaCyc_GJDH_2223_MONOMER | -
MNXR62028_i | CoA + 2-methylacetoacetyl-CoA(4-) <=> acetyl-CoA(4-) + propanoyl-CoA | intracellular | 2.3.1.9 | MetaCyc_GJDH_3755_MONOMER or MetaCyc_GJDH_3814_MONOMER or MetaCyc_GJDH_801_MONOMER or MetaCyc_GJDH_2532_MONOMER or MetaCyc_GJDH_3140_MONOMER | -
MNXR62031_i | H(+) + (S)-methylmalonyl-CoA <=> CO(2) + propanoyl-CoA | intracellular | 4.1.1.41 | MetaCyc_GJDH_3773_MONOMER | -
MNXR63862_i | H(+) + (R)-methylmalonyl-CoA <=> CO(2) + propanoyl-CoA | intracellular | 4.1.1.41 | MetaCyc_GJDH_3773_MONOMER | -
MNXR62080_i | H(+) + ADP + phosphate + (S)-methylmalonyl-CoA <=> ATP + bicarbonate + propanoyl-CoA | intracellular | 6.4.1.3 | MetaCyc_GJDH_3773_MONOMER | -
MNXR6776_i | oxaloacetate + phosphate <=> bicarbonate + phosphoenolpyruvate | intracellular | 4.1.1.31 | MetaCyc_GJDH_498_MONOMER | -
MNXR61852_i | H(+) + ADP + phosphate + malonyl-CoA <=> acetyl-CoA(4-) + ATP + bicarbonate | intracellular | 6.4.1.2 | MetaCyc_GJDH_3773_MONOMER or MetaCyc_GJDH_4_MONOMER or MetaCyc_GJDH_806_MONOMER | -
R07641 | 2 H(+) + carbamoyl phosphate(2-) + 2 ADP + phosphate <=> NH4(+) + 2 ATP + bicarbonate | intracellular | 6.3.4.16, 6.3.5.5 | MetaCyc_GJDH_3774_MONOMER or MetaCyc_GJDH_3021_MONOMER or MetaCyc_GJDH_3024_MONOMER | -
MNXR37222_i | 4 H(+) + H2O + 4 porphobilinogen(1-) <=> 4 H(+) + 4 NH4(+) + hydroxymethylbilane | intracellular | 2.5.1.61 | MetaCyc_GJDH_2769_MONOMER | -
MNXR32575_i | H2O + uroporphyrinogen III(8-) <=> hydroxymethylbilane | intracellular | 4.2.1.75 | MetaCyc_GJDH_2771_MONOMER | -
MNXR61902_i | H2O + a [protein]-L-glutamine <=> NH4(+) + peptidyl-glutamate | intracellular | 3.5.1.44 | MetaCyc_GJDH_1975_MONOMER | -
Monocarboxylic acid amide amidohydrolase | H2O + monocarboxylic acid amide <=> H(+) + NH4(+) + fatty acid anion | intracellular | 3.5.1.4 | MetaCyc_GJDH_1890_MONOMER or MetaCyc_GJDH_3653_MONOMER | -
aldehyde:ferredoxin oxidoreductase | 3 H(+) + 2 reduced ferredoxin + fatty acid anion <=> 2 oxidized ferredoxin + H2O + aldehyde | intracellular | 1.2.7.5 | MetaCyc_GJDH_1184_MONOMER or MetaCyc_GJDH_1863_MONOMER | -
primary_alcohol:NADP+ oxidoreductase | H(+) + aldehyde + NADPH <=> NADP(+) + a primary alcohol | intracellular | 1.1.1.2, 1.1.1.71 | MetaCyc_GJDH_3456_MONOMER | -
phosphate-monoester phosphohydrolase | a primary alcohol + phosphate <=> phosphate monoester (0) + H2O | intracellular | 3.1.3.1, 3.1.3.2 | MetaCyc_GJDH_454_MONOMER or MetaCyc_GJDH_248_MONOMER | -
Carboxylic-ester hydrolase | H(+) + fatty acid anion + a primary alcohol <=> carboxylic ester + H2O | intracellular | 3.1.1.1 | MetaCyc_GJDH_701_MONOMER or MetaCyc_GJDH_1044_MONOMER | -
Glycerophosphodiester glycerophosphohydrolase | H2O + glycerol 1-phosphodiester <=> H(+) + sn-glycerol 3-phosphate(2-) + a primary alcohol | intracellular | 3.1.4.46 | MetaCyc_GJDH_3820_MONOMER or MetaCyc_GJDH_1733_MONOMER | -